Methylglyoxal degradation in Carnobacterium divergens DSM 20623

Class: Secondary metabolite metabolism. Proteins placed by automatic annotation (unreviewed entries).

Other members. Genes: IV74_GL000369 (A0A0R2HY57)
